One subsystem of AGORA2 Enterococcus faecalis ERR2221228, a genome-scale metabolic model of Enterococcus faecalis ERR2221228, version 2.01: 12 reactions and 14 genes.

reaction | equation | compartment | EC | gene rule | PMID
S-adenosylhomocysteine nucleosidase reversible | S-Adenosyl-L-homocysteine + H2O <=> Adenine + S-Ribosyl-L-homocysteine | cytosol | 3.2.2.9 | ERR2221228.contigs.RAST.CDS.2374 and ERR2221228.contigs.RAST.CDS.2374 | -
S-ribosylhomocysteine cleavage enzyme | S-Ribosyl-L-homocysteine => 4,5-dihydroxy-2,3-pentanedione + L-homocysteine | cytosol | 4.4.1.21 | ERR2221228.contigs.RAST.CDS.1473 | -
Cystathionine Beta-Synthase | L-homocysteine + L-serine => L-cystathionine + H2O | cytosol | 4.2.1.22 | ERR2221228.contigs.RAST.CDS.1743 | -
Cystathionine G-Lyase | L-cystathionine + H2O => 2-Oxobutanoate + L-cysteine + Ammonium | cytosol | 4.4.1.1 | ERR2221228.contigs.RAST.CDS.1742 | -
Cysteine Desulfhydrase | L-cysteine + H2O => Hydrogen sulfide + Ammonium + Pyruvate | cytosol | 4.4.1.1 | ERR2221228.contigs.RAST.CDS.1742 or (ERR2221228.contigs.RAST.CDS.883 or ERR2221228.contigs.RAST.CDS.94) | -
cysteine synthase | O-Acetyl-L-serine + Hydrogen sulfide => Acetate + L-cysteine + H+ | cytosol | 2.5.1.47 | ERR2221228.contigs.RAST.CDS.2572 | -
cysteine synthase (Thiosulfate) | O-Acetyl-L-serine + Reduced thioredoxin + thiosulfate(2-) <=> Acetate + L-cysteine + H+ + Sulfite + Oxidized thioredoxin | cytosol | 2.5.1.47 | ERR2221228.contigs.RAST.CDS.2572 | -
L-methionine-S-oxide reductase, reversible | L-Methionine Sulfoxide + Reduced thioredoxin <=> H2O + L-methionine + Oxidized thioredoxin | cytosol | 1.8.4.13, 1.8.4.14 | ERR2221228.contigs.RAST.CDS.894 | -
Methionine Adenosyltransferase | ATP + H2O + L-methionine => S-Adenosyl-L-methionine + phosphate + Diphosphate | cytosol | 2.5.1.6 | ERR2221228.contigs.RAST.CDS.564 | -
cystathionine b-lyase | L-cystathionine + H2O => L-homocysteine + Ammonium + Pyruvate | cytosol | 4.4.1.8 | ERR2221228.contigs.RAST.CDS.883 or ERR2221228.contigs.RAST.CDS.94 | -
Serine acetyltransferase (EC 2.3.1.30) | Acetyl-CoA + L-serine => O-Acetyl-L-serine + CoA | cytosol | 2.3.1.30 | ERR2221228.contigs.RAST.CDS.490 | -
L-Serine Ammonia-Lyase Ec:4.3.1.17 | L-serine => Ammonium + Pyruvate | cytosol | 4.3.1.17 | (ERR2221228.contigs.RAST.CDS.2397 or ERR2221228.contigs.RAST.CDS.429) and (ERR2221228.contigs.RAST.CDS.428 or ERR2221228.contigs.RAST.CDS.2396) | -

Subsystem: Methionine and cysteine metabolism